EMBL GEMs Gordonia kroppenstedtii DSM 45133 NP8 5: Butanoate metabolism
Organism: Gordonia kroppenstedtii DSM 45133 NP8 5
3 reactions and 6 genes.
The model file names no subsystems; reactions are grouped by the subsystem or pathway that their identifiers have in BiGG, VMH, KEGG or MetaCyc, so a group may be only a fragment of its pathway.

1. R R  butanediol dehydrogenase (BTDD_RR), EC 1.1.1.4
   NAD+ + R R 2 3 Butanediol <-> H+ + NADH + R Acetoin  (cytosol)
   Genes: WP_018177711.1 or WP_018180190.1

2. Acetoin dehydrogenase (ACTDa)
   NADP+ + R Acetoin -> H+ + NADPH + Diacetyl  (cytosol)
   Genes: WP_018179029.1

3. HCO3 equilibration reaction (HCO3E), EC 4.2.1.1
   CO2 + H2O <-> H+ + Bicarbonate  (cytosol)
   Genes: WP_018178359.1 or WP_018180727.1 or WP_026303746.1 (can also be spontaneous)

Genes: WP_018179029.1, WP_018177711.1, WP_018180190.1, WP_018178359.1, WP_018180727.1, WP_026303746.1